Organism: Plesiomonas shigelloides MS-17-188, genome GCF_003019855.1 (Gammaproteobacteria); 10 of 12 orthologous groups of one pathway present.

- MetL1, Aspartate kinase (COG0527; EC 2.7.2.4): C7R88_RS11195 (WP_106912119.1, 449 aa), C7R88_RS11935 (WP_106911687.1, 813 aa), C7R88_RS12985 (WP_106911783.1, 819 aa)
- Asd, Aspartate-semialdehyde dehydrogenase (COG0136; EC 1.2.1.11): C7R88_RS06225 (WP_106911141.1, 337 aa), C7R88_RS09905 (WP_047709146.1, 370 aa)
- DapA, 4-hydroxy-tetrahydrodipicolinate synthase (COG0329; EC 4.3.3.7): C7R88_RS07410 (WP_106911267.1, 292 aa), C7R88_RS16505 (WP_106912252.1, 299 aa)
- DapB, 4-hydroxy-tetrahydrodipicolinate reductase (COG0289; EC 1.17.1.8): C7R88_RS13410 (WP_106911827.1, 269 aa)
- DapD, Tetrahydrodipicolinate N-succinyltransferase (COG2171; EC 2.3.1.117): C7R88_RS13845 (WP_010864536.1, 274 aa)
- AbgB, N-acetyldiaminopimelate deacetylase (COG1473; EC 3.5.1.47): C7R88_RS17175 (WP_106912347.1, 422 aa)
- DapF, Diaminopimelate epimerase (COG0253; EC 5.1.1.7): C7R88_RS11350 (WP_084977713.1, 274 aa)
- LysA, Diaminopimelate decarboxylase (COG0019; EC 4.1.1.20): C7R88_RS11345 (WP_106911623.1, 417 aa)
- LysX, LysW-2-aminoadipate ligase (COG0189; EC 6.3.2.43): C7R88_RS13785 (WP_047708158.1, 317 aa), C7R88_RS15580 (WP_106911996.1, 298 aa)
- Lys2b, 2-aminoadipate reductase (COG3320; EC 1.2.1.31): C7R88_RS02745 (WP_106910737.1, 660 aa)
Not found in this genome: ARO8 (COG1167), Saccharopine reductase (COG1748)

Pathway or system: Lysine biosynthesis.
